L-homoserine biosynthesis

Organism: Pseudomonas fluorescens SBW25
Source: PFLU216595Cyc 22.5 (computationally predicted pathway/genome database)

Identifier: HOMOSERSYN-PWY
Pathway class: Other Amino Acid Biosynthesis
Part of: superpathway of L-isoleucine biosynthesis I; superpathway of L-threonine biosynthesis; superpathway of L-methionine biosynthesis (by sulfhydrylation)
Linked pathways: L-aspartate -> L-aspartate biosynthesis
Evidence: computational

Reactions in order:
1. L-aspartate + ATP => L-aspartyl-4-phosphate + ADP (EC 2.7.2.4; ASPARTATEKIN-RXN)
   enzyme: aspartate kinase, encoded by PFLU_RS23265
2. L-aspartyl-4-phosphate + NADPH + H+ => L-aspartate-semialdehyde + phosphate + NADP+ (EC 1.2.1.11; ASPARTATE-SEMIALDEHYDE-DEHYDROGENASE-RXN)
   enzyme: aspartate-semialdehyde dehydrogenase, encoded by PFLU_RS20555, asd (PFLU_RS20560)
3. L-aspartate-semialdehyde + NAD(P)H + H+ => L-homoserine + NAD(P)+ (EC 1.1.1.3; HOMOSERDEHYDROG-RXN)
   enzyme: homoserine dehydrogenase, encoded by PFLU_RS24550, PFLU_RS09890

Genes (5): PFLU_RS23265, PFLU_RS20555, asd, PFLU_RS24550, PFLU_RS09890
